One subsystem of EMBL GEMs Mycobacterium fallax DSM 44179, a genome-scale metabolic model of Mycobacterium fallax DSM 44179: 13 reactions and 18 genes.
The model file names no subsystems; reactions are grouped by the subsystem or pathway that their identifiers have in BiGG, VMH, KEGG or MetaCyc, so a group may be only a fragment of its pathway.

reaction | equation | compartment | EC | gene rule | PMID
Aspartate kinase | L-Aspartate + ATP ⇌ 4-Phospho-L-aspartate + ADP | cytosol | 2.7.2.4 | WP_085092708.1 | -
Aspartate-semialdehyde dehydrogenase | L-Aspartate 4-semialdehyde + NADP+ + Phosphate ⇌ 4-Phospho-L-aspartate + H+ + NADPH | cytosol | 1.2.1.11 | WP_085092709.1 | -
L-allo-threonine dehydrogenase | L-Allo-threonine + NADP+ ⇌ L-2-Amino-3-oxobutanoate + H+ + NADPH | cytosol | 1.1.1.381 | WP_085096140.1 or WP_085098980.1 or WP_085099817.1 | -
Homoserine dehydrogenase (NADPH) | L-Homoserine + NADP+ ⇌ L-Aspartate 4-semialdehyde + H+ + NADPH | cytosol | 1.1.1.3 | WP_085098267.1 | -
Dihydrodipicolinate synthase | L-Aspartate 4-semialdehyde + Pyruvate → 2,3-Dihydrodipicolinate + H+ + 2 H2O | cytosol | - | WP_085094383.1 or WP_085096225.1 | -
Dihydrodipicolinate reductase (NADPH) | 2,3-Dihydrodipicolinate + H+ + NADPH → NADP+ + 2,3,4,5-Tetrahydrodipicolinate | cytosol | 1.3.1.26 | WP_085092676.1 or WP_085094412.1 | -
Tetrahydrodipicolinate succinylase | H2O + Succinyl-CoA + 2,3,4,5-Tetrahydrodipicolinate → CoA + N-Succinyl-2-L-amino-6-oxoheptanedioate | cytosol | 2.3.1.117 | WP_085092535.1 | -
Succinyldiaminopimelate transaminase | 2-Oxoglutarate + N-Succinyl-LL-2,6-diaminoheptanedioate ⇌ L-Glutamate + N-Succinyl-2-L-amino-6-oxoheptanedioate | cytosol | 2.6.1.17 | WP_085092540.1 or WP_085099853.1 | -
Homoserine kinase | ATP + L-Homoserine → ADP + H+ + O-Phospho-L-homoserine | cytosol | 2.7.1.39 | WP_085098169.1 | -
Threonine synthase | H2O + O-Phospho-L-homoserine → Phosphate + L-Threonine | cytosol | 4.2.3.1 | WP_085098166.1 | -
Succinyl-diaminopimelate desuccinylase | H2O + N-Succinyl-LL-2,6-diaminoheptanedioate → LL-2,6-Diaminoheptanedioate + Succinate | cytosol | 3.5.1.18 | WP_085092534.1 | -
Diaminopimelate epimerase | LL-2,6-Diaminoheptanedioate ⇌ Meso-2,6-Diaminoheptanedioate | cytosol | 5.1.1.7 | WP_085094334.1 | -
Diaminopimelate decarboxylase | Meso-2,6-Diaminoheptanedioate + H+ → CO2 + L-Lysine | cytosol | 4.1.1.20 | WP_085098163.1 | -

Subsystem: Threonine and Lysine Metabolism